Pathway: Valine, leucine and isoleucine biosynthesis - Pandoraea sputorum
KEGG pathway pspu00290
Organism: Pandoraea sputorum (Prokaryotes > Bacteria > Betaproteobacteria > Pandoraea)
Derived from the reference map by orthology, which does not show that the pathway is active here.
Class: Metabolism > Amino acid metabolism

## Valine/isoleucine biosynthesis, pyruvate => valine / 2-oxobutanoate => isoleucine (module M00019, complete in this genome)
(1) Pyruvate => (S)-2-Acetolactate. (S)-2-Acetolactate + CO2 <=> 2 Pyruvate (R00226, EC 2.2.1.6). Catalysed by acetolactate synthase I/II/III large subunit: NA29_22335, NA29_13290, NA29_14765; acetolactate synthase I/III small subunit: NA29_13295.
(2) (S)-2-Acetolactate <=> 3-Hydroxy-3-methyl-2-oxobutanoic acid (R05071, EC 1.1.1.86). Catalysed by ketol-acid reductoisomerase: NA29_13300.
(3) 3-Hydroxy-3-methyl-2-oxobutanoic acid <=> (R)-2,3-Dihydroxy-3-methylbutanoate. (R)-2,3-Dihydroxy-3-methylbutanoate + NADP+ <=> 3-Hydroxy-3-methyl-2-oxobutanoic acid + NADPH + H+ (R04440, EC 1.1.1.86). Catalysed by ketol-acid reductoisomerase: NA29_13300.
Alternative to steps 2-3: (S)-2-Acetolactate => (R)-2,3-Dihydroxy-3-methylbutanoate. (R)-2,3-Dihydroxy-3-methylbutanoate + NADP+ <=> (S)-2-Acetolactate + NADPH + H+ (R04439, EC 1.1.1.86). Catalysed by ketol-acid reductoisomerase: NA29_13300.
(4) (R)-2,3-Dihydroxy-3-methylbutanoate => 3-Methyl-2-oxobutanoic acid. (R)-2,3-Dihydroxy-3-methylbutanoate <=> 3-Methyl-2-oxobutanoic acid + H2O (R04441, EC 4.2.1.9). Catalysed by dihydroxy-acid dehydratase: NA29_12330, NA29_22040, NA29_22045.
(5) 3-Methyl-2-oxobutanoic acid => L-Valine. L-Valine + 2-Oxoglutarate <=> 3-Methyl-2-oxobutanoic acid + L-Glutamate (R01214, EC 2.6.1.42). Catalysed by branched-chain amino acid aminotransferase: NA29_07485.
(6) New starting compound: 2-Oxobutanoate => (S)-2-Aceto-2-hydroxybutanoate. Pyruvate + 2-Oxobutanoate <=> (S)-2-Aceto-2-hydroxybutanoate + CO2 (R08648, EC 2.2.1.6). Catalysed by acetolactate synthase I/II/III large subunit: NA29_22335, NA29_13290, NA29_14765; acetolactate synthase I/III small subunit: NA29_13295.
(7) (S)-2-Aceto-2-hydroxybutanoate <=> (R)-3-Hydroxy-3-methyl-2-oxopentanoate (R05069, EC 1.1.1.86). Catalysed by ketol-acid reductoisomerase: NA29_13300.
(8) (R)-3-Hydroxy-3-methyl-2-oxopentanoate <=> (R)-2,3-Dihydroxy-3-methylpentanoate. (R)-2,3-Dihydroxy-3-methylpentanoate + NADP+ <=> (R)-3-Hydroxy-3-methyl-2-oxopentanoate + NADPH + H+ (R05068, EC 1.1.1.86). Catalysed by ketol-acid reductoisomerase: NA29_13300.
(9) (R)-2,3-Dihydroxy-3-methylpentanoate => (S)-3-Methyl-2-oxopentanoic acid. (R)-2,3-Dihydroxy-3-methylpentanoate <=> (S)-3-Methyl-2-oxopentanoic acid + H2O (R05070, EC 4.2.1.9). Catalysed by dihydroxy-acid dehydratase: NA29_12330, NA29_22040, NA29_22045.
(10) (S)-3-Methyl-2-oxopentanoic acid => L-Isoleucine. L-Isoleucine + 2-Oxoglutarate <=> (S)-3-Methyl-2-oxopentanoic acid + L-Glutamate (R02199, EC 2.6.1.42). Catalysed by branched-chain amino acid aminotransferase: NA29_07485.

## Leucine biosynthesis, 2-oxoisovalerate => 2-oxoisocaproate (module M00432, complete in this genome)
(1) 3-Methyl-2-oxobutanoic acid + Acetyl-CoA => alpha-Isopropylmalate. alpha-Isopropylmalate + CoA <=> Acetyl-CoA + 3-Methyl-2-oxobutanoic acid + H2O (R01213, EC 2.3.3.13). Catalysed by 2-isopropylmalate synthase: NA29_07995, NA29_13320.
(2) alpha-Isopropylmalate <=> (2R,3S)-3-Isopropylmalate. alpha-Isopropylmalate <=> 2-Isopropylmaleate + H2O (R03968, EC 4.2.1.33). Catalysed by 3-isopropylmalate/(R)-2-methylmalate dehydratase large subunit: NA29_10975, NA29_12005, NA29_18970, NA29_23865, NA29_25580; 3-isopropylmalate/(R)-2-methylmalate dehydratase small subunit: NA29_12010, NA29_18960, NA29_23870. Then: (2R,3S)-3-Isopropylmalate <=> 2-Isopropylmaleate + H2O (R04001, EC 4.2.1.33). Catalysed by 3-isopropylmalate/(R)-2-methylmalate dehydratase large subunit: NA29_10975, NA29_12005, NA29_18970, NA29_23865, NA29_25580; 3-isopropylmalate/(R)-2-methylmalate dehydratase small subunit: NA29_12010, NA29_18960, NA29_23870.
(3) (2R,3S)-3-Isopropylmalate => 4-Methyl-2-oxopentanoate. (2R,3S)-3-Isopropylmalate + NAD+ <=> (2S)-2-Isopropyl-3-oxosuccinate + NADH + H+ (R04426, EC 1.1.1.85). Catalysed by 3-isopropylmalate dehydrogenase: NA29_18955. Then: 4-Methyl-2-oxopentanoate + CO2 <=> (2S)-2-Isopropyl-3-oxosuccinate (R01652). Non-enzymatic.

## Isoleucine biosynthesis, pyruvate => 2-oxobutanoate (module M00535, partly present)
(1) Pyruvate => (R)-2-Methylmalate. Reaction R07399. No gene is listed for this step.
(2) (R)-2-Methylmalate => 2-Methylmaleate. (R)-2-Methylmalate <=> 2-Methylmaleate + H2O (R03896, EC 4.2.1.35). Catalysed by 3-isopropylmalate/(R)-2-methylmalate dehydratase large subunit: NA29_10975, NA29_12005, NA29_18970, NA29_23865, NA29_25580; 3-isopropylmalate/(R)-2-methylmalate dehydratase small subunit: NA29_12010, NA29_18960, NA29_23870.
(3) 2-Methylmaleate => D-erythro-3-Methylmalate. 2-Methylmaleate + H2O <=> D-erythro-3-Methylmalate (R03898, EC 4.2.1.35). Catalysed by 3-isopropylmalate/(R)-2-methylmalate dehydratase large subunit: NA29_10975, NA29_12005, NA29_18970, NA29_23865, NA29_25580; 3-isopropylmalate/(R)-2-methylmalate dehydratase small subunit: NA29_12010, NA29_18960, NA29_23870.
(4) D-erythro-3-Methylmalate => 2-Oxobutanoate. 2-Oxobutanoate + CO2 + NADH + H+ <=> D-erythro-3-Methylmalate + NAD+ (R00994, EC 1.1.1.85). Catalysed by 3-isopropylmalate dehydrogenase: NA29_18955.

## Further reactions
L-Threonine => 2-Oxobutanoate. L-Threonine <=> 2-Oxobutanoate + Ammonia (R00996, EC 4.3.1.19). Catalysed by threonine dehydratase: NA29_08605, NA29_14220, NA29_15830.
3-Methyl-2-oxobutanoic acid <=> L-Valine. L-Valine + Pyruvate <=> 3-Methyl-2-oxobutanoic acid + L-Alanine (R01215, EC 2.6.1.66). Catalysed by alanine-synthesizing transaminase: NA29_17640.
L-Leucine <=> 4-Methyl-2-oxopentanoate. L-Leucine + 2-Oxoglutarate <=> 4-Methyl-2-oxopentanoate + L-Glutamate (R01090, EC 2.6.1.42). Catalysed by branched-chain amino acid aminotransferase: NA29_07485.

## Compounds on the reference map, across all species
Pyruvate; Acetyl-CoA; 2-Oxobutanoate; L-Leucine; 3-Methyl-2-oxobutanoic acid; L-Valine; L-Threonine; 4-Methyl-2-oxopentanoate; L-Isoleucine; (S)-3-Methyl-2-oxopentanoic acid; 2-Methylmaleate; alpha-Isopropylmalate; (R)-2-Methylmalate; 2-Isopropylmaleate; 3-Hydroxy-3-methyl-2-oxobutanoic acid; (2S)-2-Isopropyl-3-oxosuccinate; (R)-2,3-Dihydroxy-3-methylbutanoate; (2R,3S)-3-Isopropylmalate; (S)-2-Aceto-2-hydroxybutanoate; (R)-2,3-Dihydroxy-3-methylpentanoate; (S)-2-Acetolactate; D-erythro-3-Methylmalate; (R)-3-Hydroxy-3-methyl-2-oxopentanoate

## Modules complete in this genome
Valine/isoleucine biosynthesis, pyruvate => valine / 2-oxobutanoate => isoleucine (M00019)
Isoleucine biosynthesis, threonine => 2-oxobutanoate => isoleucine (M00570)
Leucine biosynthesis, 2-oxoisovalerate => 2-oxoisocaproate (M00432)

## Related pathways
Glycine, serine and threonine metabolism; Valine, leucine and isoleucine degradation; Pyruvate metabolism
